# Biosynthesis of unsaturated fatty acids - Nomia melanderi (Alkali bee)
KEGG pathway nmea01040
Organism: Nomia melanderi (Alkali bee) (Eukaryotes > Animals > Insects > Hymenoptera)
Derived from the reference map by orthology, which does not show that the pathway is active here.
Class: Metabolism > Lipid metabolism

## beta-Oxidation, peroxisome, VLCFA (module M00861, complete in this genome)
(1) (6Z,9Z,12Z,15Z,18Z,21Z)-Tetracosahexaenoyl-CoA => (2E,6Z,9Z,12Z,15Z,18Z,21Z)-Tetracosaheptaenoyl-CoA. (6Z,9Z,12Z,15Z,18Z,21Z)-Tetracosahexaenoyl-CoA + Oxygen <=> (2E,6Z,9Z,12Z,15Z,18Z,21Z)-Tetracosaheptaenoyl-CoA + Hydrogen peroxide (R07934, EC 1.3.3.6). Catalysed by acyl-CoA oxidase: 116431488, 116425411.
(2) (2E,6Z,9Z,12Z,15Z,18Z,21Z)-Tetracosaheptaenoyl-CoA => (3R,6Z,9Z,12Z,15Z,18Z,21Z)-3-Hydroxytetracosahexaenoyl-CoA. (3R,6Z,9Z,12Z,15Z,18Z,21Z)-3-Hydroxytetracosahexaenoyl-CoA <=> (2E,6Z,9Z,12Z,15Z,18Z,21Z)-Tetracosaheptaenoyl-CoA + H2O (R07935, EC 4.2.1.119). Catalysed by (3R)-3-hydroxyacyl-CoA dehydrogenase / 3a,7a,12a-trihydroxy-5b-cholest-24-enoyl-CoA hydratase / enoyl-CoA hydratase 2: Mfe2 (116425205).
(3) (3R,6Z,9Z,12Z,15Z,18Z,21Z)-3-Hydroxytetracosahexaenoyl-CoA => (6Z,9Z,12Z,15Z,18Z,21Z)-3-Oxotetracosahexaenoyl-CoA. (3R,6Z,9Z,12Z,15Z,18Z,21Z)-3-Hydroxytetracosahexaenoyl-CoA + NAD+ <=> (6Z,9Z,12Z,15Z,18Z,21Z)-3-Oxotetracosahexaenoyl-CoA + NADH + H+ (R07936, EC 1.1.1.-). Catalysed by (3R)-3-hydroxyacyl-CoA dehydrogenase / 3a,7a,12a-trihydroxy-5b-cholest-24-enoyl-CoA hydratase / enoyl-CoA hydratase 2: Mfe2.
(4) (6Z,9Z,12Z,15Z,18Z,21Z)-3-Oxotetracosahexaenoyl-CoA => (4Z,7Z,10Z,13Z,16Z,19Z)-Docosahexaenoyl-CoA. (4Z,7Z,10Z,13Z,16Z,19Z)-Docosahexaenoyl-CoA + Acetyl-CoA <=> CoA + (6Z,9Z,12Z,15Z,18Z,21Z)-3-Oxotetracosahexaenoyl-CoA (R07937, EC 2.3.1.176). Catalysed by sterol carrier protein 2: ScpX (116424138).
(5) New starting compound: (6Z,9Z,12Z,15Z,18Z)-Tetracosapentaenoyl-CoA => (2E,6Z,9Z,12Z,15Z,18Z)-Tetracosahexaenoyl-CoA. (6Z,9Z,12Z,15Z,18Z)-Tetracosapentaenoyl-CoA + Oxygen <=> (2E,6Z,9Z,12Z,15Z,18Z)-Tetracosahexaenoyl-CoA + Hydrogen peroxide (R07950, EC 1.3.3.6). Catalysed by acyl-CoA oxidase: 116431488, 116425411.
(6) (2E,6Z,9Z,12Z,15Z,18Z)-Tetracosahexaenoyl-CoA => (3R,6Z,9Z,12Z,15Z,18Z)-3-Hydroxytetracosapentaenoyl-CoA. (3R,6Z,9Z,12Z,15Z,18Z)-3-Hydroxytetracosapentaenoyl-CoA <=> (2E,6Z,9Z,12Z,15Z,18Z)-Tetracosahexaenoyl-CoA + H2O (R07951, EC 4.2.1.119). Catalysed by (3R)-3-hydroxyacyl-CoA dehydrogenase / 3a,7a,12a-trihydroxy-5b-cholest-24-enoyl-CoA hydratase / enoyl-CoA hydratase 2: Mfe2.
(7) (3R,6Z,9Z,12Z,15Z,18Z)-3-Hydroxytetracosapentaenoyl-CoA => (6Z,9Z,12Z,15Z,18Z)-3-Oxotetracosapentaenoyl-CoA. (3R,6Z,9Z,12Z,15Z,18Z)-3-Hydroxytetracosapentaenoyl-CoA + NAD+ <=> (6Z,9Z,12Z,15Z,18Z)-3-Oxotetracosapentaenoyl-CoA + NADH + H+ (R07952, EC 1.1.1.-). Catalysed by (3R)-3-hydroxyacyl-CoA dehydrogenase / 3a,7a,12a-trihydroxy-5b-cholest-24-enoyl-CoA hydratase / enoyl-CoA hydratase 2: Mfe2.
(8) (6Z,9Z,12Z,15Z,18Z)-3-Oxotetracosapentaenoyl-CoA => (4Z,7Z,10Z,13Z,16Z)-Docosapentaenoyl-CoA. (4Z,7Z,10Z,13Z,16Z)-Docosapentaenoyl-CoA + Acetyl-CoA <=> CoA + (6Z,9Z,12Z,15Z,18Z)-3-Oxotetracosapentaenoyl-CoA (R07953, EC 2.3.1.176). Catalysed by sterol carrier protein 2: ScpX.

## Further reactions
Palmitoyl-CoA => 3-Oxostearoyl-CoA + CO2 + CoA. Malonyl-CoA + Palmitoyl-CoA <=> 3-Oxostearoyl-CoA + CoA + CO2 (R07758, EC 2.3.1.199). Catalysed by elongation of very long chain fatty acids protein 6: 116430715.
3-Oxostearoyl-CoA + NADPH + H+ => NADP+ + 3-Hydroxyoctadecanoyl-CoA. 3-Oxostearoyl-CoA + NADPH + H+ <=> 3-Hydroxyoctadecanoyl-CoA + NADP+ (R07759, EC 1.1.1.330). Catalysed by 17beta-estradiol 17-dehydrogenase / very-long-chain 3-oxoacyl-CoA reductase: 116430374.
3-Hydroxyoctadecanoyl-CoA => (2E)-Octadecenoyl-CoA. 3-Hydroxyoctadecanoyl-CoA <=> (2E)-Octadecenoyl-CoA + H2O (R07760, EC 4.2.1.134). Catalysed by very-long-chain (3R)-3-hydroxyacyl-CoA dehydratase: Hacd2 (116431214), Hacd1 (116433661).
NADPH + H+ + (2E)-Octadecenoyl-CoA => Stearoyl-CoA. (2E)-Octadecenoyl-CoA + NADPH + H+ <=> Stearoyl-CoA + NADP+ (R07761, EC 1.3.1.93). Catalysed by very-long-chain enoyl-CoA reductase: 116427316.
Stearoyl-CoA => Oleoyl-CoA. Stearoyl-CoA + 2 Ferrocytochrome b5 + Oxygen + 2 H+ <=> Oleoyl-CoA + 2 Ferricytochrome b5 + 2 H2O (R02222, EC 1.14.19.1). Catalysed by stearoyl-CoA desaturase (Delta-9 desaturase): 116423836, 116431302, 116432814, 116432816, 116432817.
Palmitoyl-CoA => Palmitoleoyl-CoA. Palmitoyl-CoA + 2 Ferrocytochrome b5 + Oxygen + 2 H+ <=> Palmitoleoyl-CoA + 2 Ferricytochrome b5 + 2 H2O (R12173, EC 1.14.19.1). Catalysed by stearoyl-CoA desaturase (Delta-9 desaturase): 116423836, 116431302, 116432814, 116432816, 116432817.

## Other genes on the map
116434655: elongation of very long chain fatty acids protein 4-like [K10249; EC 2.3.1.199]
116424576: elongation of very long chain fatty acids protein AAEL008004-like [K10250; EC 2.3.1.199]
116424691: elongation of very long chain fatty acids protein AAEL008004-like [K10250; EC 2.3.1.199]

## Modules complete in this genome
Fatty acid elongation in endoplasmic reticulum (M00415)
beta-Oxidation, peroxisome, VLCFA (M00861)
